One subsystem of 2754725.3 (emmamglass/ProbioticsAndWomensHealth), a genome-scale metabolic model of Corynebacterium incognitum: 6 reactions and 1 gene.
The model file names no subsystems; reactions are grouped by the subsystem or pathway that their identifiers have in BiGG, VMH, KEGG or MetaCyc, so a group may be only a fragment of its pathway.
Identifiers like csx:CSING_06415 are KEGG genes, often of other species, which seem to stand in for this genome's matching genes.

- 2-(2'-Methylthio)ethylmalate <=> 3-(2'-Methylthio)ethylmalate in the cytosol. 2-(2'-methylthio)ethylmalate hydroxymutase (EC 5.4.4.-), encoded by csx:CSING_06415.
- 2-(7'-Methylthio)heptylmalate <=> 3-(7'-Methylthio)heptylmalate in the cytosol. 2-(3'-methylthio)heptylmalate hydroxymutase (EC 5.4.4.-), encoded by csx:CSING_06415.
- 2-(4'-Methylthio)butylmalate <=> 3-(4'-Methylthio)butylmalate in the cytosol. 2-(3'-methylthio)butylmalate hydroxymutase (EC 5.4.4.-), encoded by csx:CSING_06415.
- 2-(5'-Methylthio)pentylmalate <=> 3-(5'-Methylthio)pentylmalate in the cytosol. 2-(3'-methylthio)pentylmalate hydroxymutase (EC 5.4.4.-), encoded by csx:CSING_06415.
- 2-(6'-Methylthio)hexylmalate <=> 3-(6'-Methylthio)hexylmalate in the cytosol. 2-(3'-methylthio)hexylmalate hydroxymutase (EC 5.4.4.-), encoded by csx:CSING_06415.
- 2-(3'-Methylthio)propylmalate <=> 3-(3'-Methylthio)propylmalate in the cytosol. 2-(3'-methylthio)propylmalate hydroxymutase (EC 5.4.4.-), encoded by csx:CSING_06415.

Subsystem: Glucosinolate biosynthesis